PpGpp biosynthesis in Acinetobacter pittii PHEA-2

Class: Purine metabolism. Proteins placed by automatic annotation (unreviewed entries).

Sub-pathway: ppGpp from GDP
Step 1 of 1: guanosine-3',5'-bis(diphosphate) 3'-diphosphatase (EC 3.1.7.2). Genes: spoT (BDGL_002640, F0KFZ5)
  guanosine 3',5'-bis(diphosphate) + H2O = GDP + diphosphate + H(+) [RHEA:14253]
